DNA replication in Natronomonas moolapensis 8.8.11

Class: Genetic information processing. Proteins placed by automatic annotation (unreviewed entries).

Member: ribonucleoside-diphosphate reductase (EC 1.17.4.1). Genes: nrdJ1 (Nmlp_2028, M1XQ18)
  a 2'-deoxyribonucleoside 5'-diphosphate + [thioredoxin]-disulfide + H2O = a ribonucleoside 5'-diphosphate + [thioredoxin]-dithiol [RHEA:23252]
